Regulon: Thecc1EG030268 targets
Species: Theobroma cacao
Database: PlantRegMap
Method: promoter scan with the factor's binding motif, no further support

Genes with the motif in their promoter (352):
Thecc1EG000158, Thecc1EG000266, Thecc1EG000381, Thecc1EG000382, Thecc1EG000685, Thecc1EG000941, Thecc1EG001157, Thecc1EG001250, Thecc1EG001266, Thecc1EG001267, Thecc1EG001386, Thecc1EG001402, Thecc1EG001431, Thecc1EG001463, Thecc1EG001522, Thecc1EG001535, Thecc1EG001656, Thecc1EG001806, Thecc1EG001977, Thecc1EG002007, Thecc1EG002139, Thecc1EG002173, Thecc1EG002182, Thecc1EG002218, Thecc1EG002422,
Thecc1EG002546, Thecc1EG002711, Thecc1EG003148, Thecc1EG003188, Thecc1EG003333, Thecc1EG003968, Thecc1EG004079, Thecc1EG004322, Thecc1EG004363, Thecc1EG004547, Thecc1EG004574, Thecc1EG004585, Thecc1EG004627, Thecc1EG004748, Thecc1EG004804, Thecc1EG004835, Thecc1EG004898, Thecc1EG004918, Thecc1EG004925, Thecc1EG004996, Thecc1EG004997, Thecc1EG005045, Thecc1EG005122, Thecc1EG005235, Thecc1EG005689,
Thecc1EG005786, Thecc1EG005805, Thecc1EG005817, Thecc1EG005855, Thecc1EG005918, Thecc1EG005934, Thecc1EG006085, Thecc1EG006103, Thecc1EG006109, Thecc1EG006116, Thecc1EG006130, Thecc1EG006219, Thecc1EG006417, Thecc1EG006468, Thecc1EG006575, Thecc1EG006789, Thecc1EG006791, Thecc1EG006796, Thecc1EG006911, Thecc1EG006958, Thecc1EG006960, Thecc1EG007018, Thecc1EG007045, Thecc1EG007146, Thecc1EG007152,
Thecc1EG007157, Thecc1EG007720, Thecc1EG007803, Thecc1EG007804, Thecc1EG007980, Thecc1EG008162, Thecc1EG008274, Thecc1EG008275, Thecc1EG008824, Thecc1EG008866, Thecc1EG009119, Thecc1EG009774, Thecc1EG010069, Thecc1EG010237, Thecc1EG010256, Thecc1EG010541, Thecc1EG010603, Thecc1EG010738, Thecc1EG010787, Thecc1EG010788, Thecc1EG010807, Thecc1EG010888, Thecc1EG011039, Thecc1EG011214, Thecc1EG011445,
Thecc1EG011479, Thecc1EG011511, Thecc1EG011524, Thecc1EG011535, Thecc1EG011633, Thecc1EG011655, Thecc1EG011656, Thecc1EG011693, Thecc1EG011799, Thecc1EG011867, Thecc1EG011878, Thecc1EG011912, Thecc1EG011913, Thecc1EG011946, Thecc1EG011976, Thecc1EG011985, Thecc1EG012247, Thecc1EG012291, Thecc1EG012358, Thecc1EG012401, Thecc1EG012813, Thecc1EG013117, Thecc1EG013708, Thecc1EG014060, Thecc1EG014213,
Thecc1EG014411, Thecc1EG014482, Thecc1EG014711, Thecc1EG014732, Thecc1EG015078, Thecc1EG015228, Thecc1EG015520, Thecc1EG015603, Thecc1EG015619, Thecc1EG015620, Thecc1EG015906, Thecc1EG015909, Thecc1EG016015, Thecc1EG016016, Thecc1EG016234, Thecc1EG016350, Thecc1EG016351, Thecc1EG016413, Thecc1EG016521, Thecc1EG016537, Thecc1EG016627, Thecc1EG016855, Thecc1EG016866, Thecc1EG016955, Thecc1EG017275,
Thecc1EG017280, Thecc1EG017467, Thecc1EG017487, Thecc1EG017542, Thecc1EG018356, Thecc1EG018610, Thecc1EG018653, Thecc1EG018667, Thecc1EG018684, Thecc1EG019314, Thecc1EG019380, Thecc1EG019392, Thecc1EG019691, Thecc1EG020035, Thecc1EG020063, Thecc1EG020101, Thecc1EG020257, Thecc1EG020352, Thecc1EG020468, Thecc1EG020494, Thecc1EG020569, Thecc1EG020606, Thecc1EG020705, Thecc1EG020736, Thecc1EG020831,
Thecc1EG020892, Thecc1EG020939, Thecc1EG020969, Thecc1EG021029, Thecc1EG021048, Thecc1EG021073, Thecc1EG021196, Thecc1EG021197, Thecc1EG021543, Thecc1EG021595, Thecc1EG022043, Thecc1EG022315, Thecc1EG022468, Thecc1EG022481, Thecc1EG022509, Thecc1EG022609, Thecc1EG023049, Thecc1EG023099, Thecc1EG023237, Thecc1EG023436, Thecc1EG023795, Thecc1EG023861, Thecc1EG023889, Thecc1EG024223, Thecc1EG024240,
Thecc1EG024334, Thecc1EG024820, Thecc1EG024854, Thecc1EG024973, Thecc1EG024974, Thecc1EG024998, Thecc1EG025349, Thecc1EG025352, Thecc1EG025440, Thecc1EG025511, Thecc1EG025527, Thecc1EG025534, Thecc1EG025544, Thecc1EG025568, Thecc1EG025719, Thecc1EG026287, Thecc1EG026651, Thecc1EG026658, Thecc1EG026756, Thecc1EG026815, Thecc1EG027070, Thecc1EG027079, Thecc1EG027154, Thecc1EG027333, Thecc1EG027385,
Thecc1EG028440, Thecc1EG029042, Thecc1EG029137, Thecc1EG029168, Thecc1EG029262, Thecc1EG029304, Thecc1EG029437, Thecc1EG029672, Thecc1EG029729, Thecc1EG029748, Thecc1EG029773, Thecc1EG029820, Thecc1EG030010, Thecc1EG030104, Thecc1EG030213, Thecc1EG030261, Thecc1EG030286, Thecc1EG030371, Thecc1EG030738, Thecc1EG030739, Thecc1EG030799, Thecc1EG030827, Thecc1EG031176, Thecc1EG031273, Thecc1EG031657,
Thecc1EG031674, Thecc1EG031680, Thecc1EG031814, Thecc1EG031869, Thecc1EG031956, Thecc1EG032242, Thecc1EG032298, Thecc1EG032389, Thecc1EG033176, Thecc1EG033178, Thecc1EG033793, Thecc1EG033948, Thecc1EG034057, Thecc1EG034060, Thecc1EG034149, Thecc1EG034523, Thecc1EG034532, Thecc1EG034578, Thecc1EG034579, Thecc1EG034580, Thecc1EG034667, Thecc1EG034782, Thecc1EG035012, Thecc1EG035026, Thecc1EG035027,
Thecc1EG035348, Thecc1EG035385, Thecc1EG035403, Thecc1EG035650, Thecc1EG035707, Thecc1EG035794, Thecc1EG035854, Thecc1EG036049, Thecc1EG036050, Thecc1EG036201, Thecc1EG036224, Thecc1EG036303, Thecc1EG036639, Thecc1EG036848, Thecc1EG036855, Thecc1EG036877, Thecc1EG037010, Thecc1EG037086, Thecc1EG037177, Thecc1EG037198, Thecc1EG037236, Thecc1EG037593, Thecc1EG037679, Thecc1EG037723, Thecc1EG037853,
Thecc1EG037875, Thecc1EG037894, Thecc1EG037981, Thecc1EG038000, Thecc1EG038078, Thecc1EG038168, Thecc1EG038245, Thecc1EG038294, Thecc1EG038390, Thecc1EG039339, Thecc1EG039500, Thecc1EG039745, Thecc1EG040502, Thecc1EG040575, Thecc1EG041076, Thecc1EG041150, Thecc1EG041153, Thecc1EG041227, Thecc1EG041364, Thecc1EG041494, Thecc1EG041539, Thecc1EG041654, Thecc1EG041709, Thecc1EG041728, Thecc1EG041942,
Thecc1EG042200, Thecc1EG042498, Thecc1EG042613, Thecc1EG042629, Thecc1EG042679, Thecc1EG042722, Thecc1EG042723, Thecc1EG042728, Thecc1EG042843, Thecc1EG043228, Thecc1EG043879, Thecc1EG044423, Thecc1EG044450, Thecc1EG044590, Thecc1EG045202, Thecc1EG045203, Thecc1EG045490, Thecc1EG045567, Thecc1EG045593, Thecc1EG046311, Thecc1EG046352, Thecc1EG046391, Thecc1EG046392, Thecc1EG046708, Thecc1EG046803,
Thecc1EG046976, Thecc1EG047011
